Clusters of the STRING functional association network
Organism: Corchorus olitorius

Mixed, incl. Glycosyltransferase BC10-like, and SAM dependent carboxyl methyltransferase: COLO4_38214, COLO4_37994, COLO4_37256, COLO4_34245, COLO4_33667, COLO4_32863, COLO4_31870, COLO4_31818, COLO4_31077, COLO4_30573, COLO4_29660, COLO4_27727, COLO4_25971, COLO4_25845, COLO4_25846, COLO4_25749, COLO4_25647, COLO4_25649, COLO4_25642, COLO4_25644, COLO4_25641, COLO4_25066, COLO4_24274, COLO4_23041, COLO4_23010, COLO4_21689, COLO4_21458, COLO4_21386, COLO4_21327, COLO4_21296, COLO4_21023, COLO4_19434, COLO4_19160, COLO4_18779, COLO4_18012, COLO4_17484, COLO4_17480, COLO4_17438, COLO4_16496, COLO4_15495, COLO4_15144, COLO4_14820, COLO4_14054, COLO4_13978, COLO4_11430, COLO4_09667, COLO4_09353, COLO4_09140, COLO4_08549, COLO4_08251, COLO4_05704, COLO4_05245, COLO4_04276, COLO4_00020
Mixed, incl. SAM dependent carboxyl methyltransferase, and Glycosyltransferase BC10-like: COLO4_38214, COLO4_37994, COLO4_37256, COLO4_34245, COLO4_33667, COLO4_31870, COLO4_30573, COLO4_29660, COLO4_27727, COLO4_25971, COLO4_25845, COLO4_25846, COLO4_25749, COLO4_25647, COLO4_25649, COLO4_25642, COLO4_25644, COLO4_25641, COLO4_25066, COLO4_24274, COLO4_23010, COLO4_21689, COLO4_21458, COLO4_21327, COLO4_21296, COLO4_21023, COLO4_19434, COLO4_19160, COLO4_18779, COLO4_18012, COLO4_17484, COLO4_17480, COLO4_17438, COLO4_15144, COLO4_14820, COLO4_14054, COLO4_11430, COLO4_09667, COLO4_09140, COLO4_08549, COLO4_08251, COLO4_05704, COLO4_05245, COLO4_04276, COLO4_00020
Mostly uncharacterized, incl. Glycosyltransferase BC10-like, and Glycosyltransferase-like KOBITO 1: COLO4_38214, COLO4_37256, COLO4_34245, COLO4_33667, COLO4_31870, COLO4_30573, COLO4_29660, COLO4_27727, COLO4_25845, COLO4_25846, COLO4_25749, COLO4_25647, COLO4_25649, COLO4_25642, COLO4_25644, COLO4_25641, COLO4_25066, COLO4_24274, COLO4_23010, COLO4_21689, COLO4_21327, COLO4_21296, COLO4_21023, COLO4_19434, COLO4_19160, COLO4_18779, COLO4_17480, COLO4_17438, COLO4_15144, COLO4_14054, COLO4_11430, COLO4_09667, COLO4_09140, COLO4_08251, COLO4_05704, COLO4_05245, COLO4_00020
Mixed, incl. Glycosyltransferase BC10-like, and Glycosyltransferase-like KOBITO 1: COLO4_38214, COLO4_37256, COLO4_34245, COLO4_31870, COLO4_30573, COLO4_29660, COLO4_27727, COLO4_25845, COLO4_25846, COLO4_25749, COLO4_25647, COLO4_25642, COLO4_25644, COLO4_25641, COLO4_25066, COLO4_24274, COLO4_21689, COLO4_21296, COLO4_21023, COLO4_19434, COLO4_19160, COLO4_18779, COLO4_17480, COLO4_17438, COLO4_15144, COLO4_14054, COLO4_09667, COLO4_09140, COLO4_08251, COLO4_05245, COLO4_00020
Mixed, incl. Glycosyltransferase-like KOBITO 1, and Glycosyltransferase BC10-like: COLO4_38214, COLO4_31870, COLO4_30573, COLO4_29660, COLO4_27727, COLO4_25845, COLO4_25846, COLO4_25066, COLO4_24274, COLO4_21689, COLO4_21296, COLO4_21023, COLO4_19160, COLO4_15144, COLO4_09667, COLO4_08251, COLO4_05245
Mixed, incl. Glycosyltransferase-like KOBITO 1, and Domain of unknown function DUF4094: COLO4_38214, COLO4_31870, COLO4_30573, COLO4_27727, COLO4_25845, COLO4_25846, COLO4_25066, COLO4_21296, COLO4_21023, COLO4_15144, COLO4_09667
Glycosyltransferase-like KOBITO 1, and Domain of unknown function DUF4094: COLO4_31870, COLO4_30573, COLO4_25845, COLO4_25846, COLO4_25066
Mixed, incl. Proteoglycan metabolic process, and Glycosyltransferase BC10-like: COLO4_29660, COLO4_24274, COLO4_21689, COLO4_08251, COLO4_05245
Mixed, incl. SAC3/GANP/THP3, conserved domain, and Calcium-binding protein KIC/PBP1/KRP1: COLO4_34052, COLO4_31641, COLO4_26457, COLO4_19479, COLO4_19206, COLO4_18209, COLO4_17553, COLO4_14461, COLO4_13973, COLO4_11407, COLO4_11221, COLO4_10243, COLO4_06247, COLO4_05804, COLO4_03307
Mixed, incl. Methyltransferase, alpha-helical capping domain, and AT1G29970-like: COLO4_34245, COLO4_25749, COLO4_25642, COLO4_25644, COLO4_25641, COLO4_19434, COLO4_18779, COLO4_17438, COLO4_14054, COLO4_09140, COLO4_00020
Mixed, incl. Ion gated channel activity, and Response to freezing: COLO4_25749, COLO4_25644, COLO4_25641, COLO4_14054, COLO4_09140
Transcription export complex 2, and Calcium-binding protein KIC/PBP1/KRP1: COLO4_31641, COLO4_18209, COLO4_13973, COLO4_10243, COLO4_06247
Mixed, incl. Cystatin, and Dehiscence: COLO4_33667, COLO4_25649, COLO4_23010, COLO4_21327, COLO4_11430, COLO4_05704
Mixed, incl. Membrane-anchored ubiquitin-fold protein, and Domain of unknown function DUF1664: COLO4_31077, COLO4_23041, COLO4_21386, COLO4_16496, COLO4_13978, COLO4_09353
Mixed, incl. Aldehyde decarbonylase activity, and Wax biosynthetic process: COLO4_38554, COLO4_37007, MLO-2, COLO4_36159, COLO4_36138, COLO4_35601, COLO4_34778, COLO4_34779, COLO4_33368, COLO4_31763, COLO4_30817, COLO4_29922, COLO4_29641, COLO4_29408, COLO4_29139, COLO4_29136, COLO4_29143, COLO4_29134, COLO4_27181, MLO-7, COLO4_26609, COLO4_25717, COLO4_25614, COLO4_22461, COLO4_21816, COLO4_21468, COLO4_21277, COLO4_20776, COLO4_20787, COLO4_20156, COLO4_19893, COLO4_19320, COLO4_18228, COLO4_17705, COLO4_17707, COLO4_17706, COLO4_17704, COLO4_15817, COLO4_14597, COLO4_14373, COLO4_13900, COLO4_13055, COLO4_12096, COLO4_11322, COLO4_10177, COLO4_08315, MLO-13, COLO4_07208, COLO4_03662
Mixed, incl. Aldehyde decarbonylase activity, and Wax biosynthetic process: COLO4_38554, COLO4_37007, MLO-2, COLO4_36159, COLO4_36138, COLO4_34778, COLO4_34779, COLO4_33368, COLO4_31763, COLO4_30817, COLO4_29641, COLO4_29408, COLO4_29139, COLO4_29136, COLO4_29143, COLO4_29134, COLO4_27181, COLO4_26609, COLO4_25614, COLO4_21816, COLO4_21468, COLO4_21277, COLO4_20776, COLO4_19893, COLO4_19320, COLO4_17705, COLO4_17707, COLO4_17706, COLO4_17704, COLO4_11322, COLO4_10177, COLO4_08315, COLO4_07208, COLO4_03662
Aldehyde decarbonylase activity, and Wax biosynthetic process: COLO4_37007, COLO4_29408, COLO4_29139, COLO4_29136, COLO4_29143, COLO4_29134, COLO4_21816, COLO4_21468, COLO4_21277, COLO4_19893, COLO4_19320, COLO4_17705, COLO4_17707, COLO4_17706, COLO4_10177, COLO4_07208, COLO4_03662
WAX2 C-terminal domain, and Wax biosynthetic process: COLO4_29408, COLO4_29139, COLO4_29143, COLO4_29134, COLO4_21816, COLO4_21277, COLO4_19893, COLO4_19320, COLO4_17707, COLO4_10177, COLO4_03662
WAX2 C-terminal domain: COLO4_29408, COLO4_21816, COLO4_21277, COLO4_10177, COLO4_03662
Aldehyde decarbonylase activity, and WUSCHEL-related homeobox 13-like: COLO4_37007, COLO4_29136, COLO4_21468, COLO4_17705, COLO4_17706, COLO4_07208
Mixed, incl. Protein unc-13 homologue, and RRM in Demeter: MLO-2, COLO4_36159, COLO4_36138, COLO4_34778, COLO4_34779, COLO4_33368, COLO4_31763, COLO4_30817, COLO4_27181, COLO4_26609, COLO4_25614, COLO4_11322, COLO4_08315
Protein unc-13 homologue, and RRM in Demeter: MLO-2, COLO4_34778, COLO4_34779, COLO4_31763, COLO4_30817
Mixed, incl. CDCA7/CDA7L, and Acyl binding: COLO4_36138, COLO4_33368, COLO4_27181, COLO4_25614, COLO4_11322, COLO4_08315
Mixed, incl. Calmodulin-binding, and Auxin efflux carrier, plant type: COLO4_35601, COLO4_29922, MLO-7, COLO4_25717, COLO4_22461, COLO4_20787, COLO4_20156, COLO4_18228, COLO4_15817, COLO4_14597, COLO4_14373, COLO4_13900, COLO4_13055, COLO4_12096, MLO-13
NUDIX hydrolase domain, and Mitochondrial termination factor repeats: COLO4_35601, COLO4_29922, COLO4_25717, COLO4_18228, COLO4_15817, COLO4_14373, COLO4_13900, COLO4_12096
Mixed, incl. Auxin efflux carrier, plant type, and Calmodulin-binding: MLO-7, COLO4_22461, COLO4_20787, COLO4_20156, COLO4_14597, COLO4_13055, MLO-13
B-Box-type zinc finger: COLO4_26201, COLO4_26042, COLO4_26015, COLO4_21449, COLO4_17474, COLO4_14302, COLO4_12999, COLO4_12974, COLO4_09503, COLO4_08017
B-Box-type zinc finger: COLO4_26201, COLO4_26042, COLO4_12999, COLO4_12974, COLO4_09503
Porphyrin biosynthesis, and Chlorophyll catabolic process: COLO4_26457, COLO4_19479, COLO4_19206, COLO4_17553, COLO4_11407, COLO4_11221
Mixed, incl. Respiratory burst, and Mitochondrial RNA processing: COLO4_36537, COLO4_30914, COLO4_29538, COLO4_27257, COLO4_26786, COLO4_26108, COLO4_25515, COLO4_25416, COLO4_22075, COLO4_21886, COLO4_20783, COLO4_20777, COLO4_20774, COLO4_19930, COLO4_16395, COLO4_06723, COLO4_03655, COLO4_00347
Mostly uncharacterized, incl. Respiratory burst, and Ribonuclease P activity: COLO4_36537, COLO4_30914, COLO4_27257, COLO4_26786, COLO4_25515, COLO4_25416, COLO4_22075, COLO4_21886, COLO4_20783, COLO4_20777, COLO4_19930, COLO4_16395, COLO4_00347
Mixed, incl. Ribonuclease P activity, and Domain of unknown function DUF4050: COLO4_36537, COLO4_22075, COLO4_21886, COLO4_20777, COLO4_19930
Mixed, incl. Metabolism of amine-derived hormones, and Lysine methyltransferase: COLO4_38170, COLO4_37678, COLO4_35397, COLO4_35394, COLO4_35396, COLO4_34579, COLO4_32706, COLO4_30718, COLO4_30388, COLO4_29897, COLO4_29734, COLO4_29458, COLO4_28774, COLO4_28596, COLO4_28599, COLO4_27143, COLO4_27068, COLO4_26880, COLO4_26303, COLO4_25624, COLO4_24409, COLO4_22987, COLO4_22073, COLO4_22080, COLO4_21805, COLO4_21807, COLO4_21091, COLO4_18097, COLO4_18007, COLO4_18008, COLO4_18009, COLO4_17122, COLO4_15032, COLO4_15033, COLO4_13516, COLO4_12338, COLO4_09264, COLO4_08953, COLO4_05440
Mixed, incl. Lysine methyltransferase, and KIN17-like protein: COLO4_37678, COLO4_34579, COLO4_32706, COLO4_30718, COLO4_30388, COLO4_29897, COLO4_29734, COLO4_29458, COLO4_27143, COLO4_27068, COLO4_24409, COLO4_22080, COLO4_21091, COLO4_18097, COLO4_17122, COLO4_15032, COLO4_15033, COLO4_13516, COLO4_12338, COLO4_05440
Lysine methyltransferase, and KIN17-like protein: COLO4_37678, COLO4_34579, COLO4_30718, COLO4_30388, COLO4_29897, COLO4_29734, COLO4_24409, COLO4_22080, COLO4_21091, COLO4_17122, COLO4_15032, COLO4_15033, COLO4_13516, COLO4_12338, COLO4_05440
Kin17, KOW domain, and Methyltransferase type 12: COLO4_34579, COLO4_30718, COLO4_21091, COLO4_15033, COLO4_05440
Synthesis of UDP-N-acetyl-glucosamine, and Lysine methyltransferase: COLO4_37678, COLO4_29897, COLO4_29734, COLO4_22080, COLO4_12338
Mixed, incl. Translation elongation factor EF1A, eukaryotic/archaeal, and Carboxyterminal post-translational modifications of tubulin: COLO4_32706, COLO4_29458, COLO4_27143, COLO4_27068, COLO4_18097
O-methyltransferase domain: COLO4_38170, COLO4_35397, COLO4_35394, COLO4_35396, COLO4_28774, COLO4_28596, COLO4_28599, COLO4_26303, COLO4_25624, COLO4_22073, COLO4_21805, COLO4_21807, COLO4_18007, COLO4_18008, COLO4_18009, COLO4_08953
Maf-like protein, and Dimerisation domain: COLO4_26303, COLO4_25624, COLO4_22073, COLO4_18007, COLO4_18008
